Propanoate metabolism - Marivita sp. tig00000067
KEGG pathway matg00640
Organism: Marivita sp. tig00000067 (Prokaryotes > Bacteria > Alphaproteobacteria > Marivita)
Projected from a reference pathway through KEGG orthologs, so not all of it need apply to this organism.
Class: Metabolism > Carbohydrate metabolism

## Propanoyl-CoA metabolism, propanoyl-CoA => succinyl-CoA (module M00741, complete in this genome)
Step 1: Propanoyl-CoA => (S)-Methylmalonyl-CoA. ATP + Propanoyl-CoA + HCO3- <=> ADP + Orthophosphate + (S)-Methylmalonyl-CoA (R01859, EC 6.4.1.3). Catalysed by propionyl-CoA carboxylase alpha subunit: ACMVPR_03845; propionyl-CoA carboxylase beta subunit: ACMVPR_03820.
Step 2: (S)-Methylmalonyl-CoA <=> (R)-Methylmalonyl-CoA. (R)-Methylmalonyl-CoA <=> (S)-Methylmalonyl-CoA (R02765, EC 5.1.99.1). Catalysed by methylmalonyl-CoA/ethylmalonyl-CoA epimerase: mce (ACMVPR_16750).
Step 3: (R)-Methylmalonyl-CoA <=> Succinyl-CoA (R00833, EC 5.4.99.2). Catalysed by methylmalonyl-CoA mutase: scpA (ACMVPR_03855).

## Further reactions
  Propenoyl-CoA <=> 3-Hydroxypropionyl-CoA. 3-Hydroxypropionyl-CoA <=> Propenoyl-CoA + H2O (R03045, EC 4.2.1.17). Catalysed by 3-hydroxyacyl-CoA dehydrogenase / enoyl-CoA hydratase / 3-hydroxybutyryl-CoA epimerase: ACMVPR_11910.
  3-Oxopropanoate => Acetyl-CoA. 3-Oxopropanoate + CoA + NAD+ <=> Acetyl-CoA + CO2 + NADH + H+ (R00705, EC 1.2.1.18, 1.2.1.27). Catalysed by malonate-semialdehyde dehydrogenase (acetylating) / methylmalonate-semialdehyde dehydrogenase: ACMVPR_06255.
  3-Oxopropanoate => Acetyl-CoA. 3-Oxopropanoate + CoA + NADP+ <=> Acetyl-CoA + CO2 + NADPH + H+ (R00706, EC 1.2.1.18). Catalysed by malonate-semialdehyde dehydrogenase (acetylating) / methylmalonate-semialdehyde dehydrogenase: ACMVPR_06255.
  Oxaloacetate + Propanoyl-CoA <=> 2-Methylcitrate. 2-Methylcitrate + CoA <=> Propanoyl-CoA + Oxaloacetate + H2O (R00931, EC 2.3.3.5). Catalysed by 2-methylcitrate synthase: ACMVPR_18380.
  Propanoyl-CoA <=> Propionyladenylate. Propionyladenylate + CoA <=> AMP + Propanoyl-CoA (R00926, EC 6.2.1.1, 6.2.1.17). Catalysed by acetyl-CoA synthetase: acs (ACMVPR_00340), ACMVPR_04170, acs (ACMVPR_10415); propionyl-CoA synthetase: prpE (ACMVPR_02135).
  Propionyladenylate <=> Propanoate. ATP + Propanoate <=> Diphosphate + Propionyladenylate (R01354, EC 6.2.1.1, 6.2.1.17). Catalysed by acetyl-CoA synthetase: acs, ACMVPR_04170; propionyl-CoA synthetase: prpE.
  Propanoate <=> Propanoyl-CoA. ATP + Propanoate + CoA <=> ADP + Orthophosphate + Propanoyl-CoA (R00920, EC 6.2.1.13). Catalysed by acetate---CoA ligase (ADP-forming): ACMVPR_15280.
  Propanoyl phosphate <=> Propanoyl-CoA. Propanoyl-CoA + Orthophosphate <=> Propanoyl phosphate + CoA (R00921, EC 2.3.1.8). Catalysed by phosphate acetyltransferase: ACMVPR_18375.
  Enzyme N6-(dihydrolipoyl)lysine => Enzyme N6-(lipoyl)lysine. Enzyme N6-(dihydrolipoyl)lysine + NAD+ <=> Enzyme N6-(lipoyl)lysine + NADH + H+ (R07618, EC 1.8.1.4). Catalysed by dihydrolipoyl dehydrogenase: lpdA (ACMVPR_07320), lpdA (ACMVPR_15785), lpdA (ACMVPR_20475).
  Propanoate <=> Propanoyl-CoA. Acetyl-CoA + Propanoate <=> Acetate + Propanoyl-CoA (R00928, EC 2.8.3.1). Catalysed by propionate CoA-transferase: ACMVPR_15045.
  Propanoate <=> Propanoyl phosphate. ATP + Propanoate <=> ADP + Propanoyl phosphate (R01353, EC 2.7.2.1). Catalysed by acetate kinase: ACMVPR_18370.
  Propenoyl-CoA => Propanoyl-CoA. Propanoyl-CoA + NADP+ <=> Propenoyl-CoA + NADPH + H+ (R00919, EC 1.3.1.-). Catalysed by acrylyl-CoA reductase (NADPH): acuI (ACMVPR_03385).
  Acetyl-CoA => Malonyl-CoA. ATP + Acetyl-CoA + HCO3- <=> ADP + Orthophosphate + Malonyl-CoA (R00742, EC 6.4.1.2). Catalysed by acetyl-CoA carboxylase, biotin carboxylase subunit: accC (ACMVPR_00325); acetyl-CoA carboxylase carboxyl transferase subunit alpha: ACMVPR_21460; acetyl-CoA carboxylase carboxyl transferase subunit beta: accD (ACMVPR_19700); acetyl-CoA carboxylase biotin carboxyl carrier protein: accB (ACMVPR_00330).
  Malonyl-CoA => Acetyl-CoA. Malonyl-CoA <=> Acetyl-CoA + CO2 (R00233, EC 4.1.1.9). Catalysed by malonyl-CoA decarboxylase: ACMVPR_02570, ACMVPR_09160.
  (S)-Methylmalonate semialdehyde => Propanoyl-CoA. (S)-Methylmalonate semialdehyde + CoA + NAD+ <=> Propanoyl-CoA + CO2 + NADH + H+ (R00935, EC 1.2.1.27). Catalysed by malonate-semialdehyde dehydrogenase (acetylating) / methylmalonate-semialdehyde dehydrogenase: ACMVPR_06255.
  Succinate <=> Succinyl-CoA. ATP + Succinate + CoA <=> ADP + Orthophosphate + Succinyl-CoA (R00405, EC 6.2.1.5). Catalysed by succinyl-CoA synthetase alpha subunit: sucD (ACMVPR_20495); succinyl-CoA synthetase beta subunit: sucC (ACMVPR_20505).
  2-Hydroxybutanoic acid <=> 2-Oxobutanoate. 2-Hydroxybutanoic acid + NAD+ <=> 2-Oxobutanoate + NADH + H+ (R01000, EC 1.1.1.27). Catalysed by L-lactate dehydrogenase: ACMVPR_12400.
  (S)-Lactate <=> Lactoyl-CoA. Lactoyl-CoA + Propanoate <=> (S)-Lactate + Propanoyl-CoA (R01449, EC 2.8.3.1). Catalysed by propionate CoA-transferase: ACMVPR_15045.

## Modules complete in this genome
  Propanoyl-CoA metabolism, propanoyl-CoA => succinyl-CoA (M00741)
